Mismatch repair - Corynebacterium hansenii
KEGG pathway chan03430
Organism: Corynebacterium hansenii (Prokaryotes > Bacteria > Actinomycetota > Corynebacterium)
The steps and any description are KEGG's general ones. This genome's genes are matched to them by orthology.
Class: Genetic Information Processing > Replication and repair

[Genes]
  ligA (CHAN_04905): DNA ligase [K01972; EC 6.5.1.2]
  dnaE2 (CHAN_08250): DNA polymerase III subunit alpha [K02337; EC 2.7.7.7]
  dnaN (CHAN_00010): DNA polymerase III subunit beta [K02338; EC 2.7.7.7]
  CHAN_03790: hypothetical protein [K02340; EC 2.7.7.7]
  dnaX2 (CHAN_01190): DNA polymerase III subunit tau [K02341; EC 2.7.7.7]
  CHAN_00945: DNA polymerase III subunit epsilon [K02342; EC 2.7.7.7]
  CHAN_04900: DNA polymerase III subunit epsilon [K02342; EC 2.7.7.7]
  polC1 (CHAN_05220): DNA polymerase III PolC-type [K02342; EC 2.7.7.7]
  polC2 (CHAN_08180): DNA polymerase III PolC-type [K02342; EC 2.7.7.7]
  polC3 (CHAN_08840): DNA polymerase III PolC-type [K02342; EC 2.7.7.7]
  dnaX1 (CHAN_00890): DNA polymerase III subunit tau [K02343; EC 2.7.7.7]
  ssb1 (CHAN_03555): Single-stranded DNA-binding protein [K03111]
  ssb2 (CHAN_08710): Single-stranded DNA-binding protein [K03111]
  ssb3 (CHAN_13540): Single-stranded DNA-binding protein [K03111]
  xseA (CHAN_10005): Exodeoxyribonuclease 7 large subunit [K03601; EC 3.1.11.6]
  CHAN_10010: exodeoxyribonuclease VII small subunit [K03602; EC 3.1.11.6]
  uvrD1 (CHAN_02535): ATP-dependent DNA helicase UvrD1 [K03657; EC 5.6.2.4]
  pcrA (CHAN_02855): ATP-dependent DNA helicase PcrA [K03657; EC 5.6.2.4]
  uvrD3 (CHAN_02865): ATP-dependent DNA helicase UvrD2 [K03657; EC 5.6.2.4]
